UMP biosynthesis via de novo pathway in Coniochaeta pulveracea

Class: Pyrimidine metabolism. Proteins placed by automatic annotation (unreviewed entries).

Sub-pathway: (S)-dihydroorotate from bicarbonate
Step 2 of 3: aspartate carbamoyltransferase (EC 2.1.3.2); carbamoyl-phosphate synthase (glutamine-hydrolyzing) (EC 6.3.5.5); carbamoyl-phosphate synthase (ammonia) (EC 6.3.4.16); glutaminase (EC 3.5.1.2). Genes: DL546_005766 (A0A420YFU0)
  carbamoyl phosphate + L-aspartate = N-carbamoyl-L-aspartate + phosphate + H(+) [RHEA:20013]
  hydrogencarbonate + L-glutamine + 2 ATP + H2O = carbamoyl phosphate + L-glutamate + 2 ADP + phosphate + 2 H(+) [RHEA:18633]
  hydrogencarbonate + NH4(+) + 2 ATP = carbamoyl phosphate + 2 ADP + phosphate + 2 H(+) [RHEA:18029]
  L-glutamine + H2O = L-glutamate + NH4(+) [RHEA:15889]

Sub-pathway: orotate from (S)-dihydroorotate (quinone route)
Step 1 of 1: dihydroorotate dehydrogenase (quinone) (EC 1.3.5.2). Genes: URA9 (DL546_008869, A0A420YM06)
  (S)-dihydroorotate + a quinone = orotate + a quinol [RHEA:30187]

Sub-pathway: UMP from orotate
Step 1 of 2: orotate phosphoribosyltransferase (EC 2.4.2.10). Genes: URA5 (DL546_008035, A0A420YDL7)
  orotidine 5'-phosphate + diphosphate = orotate + 5-phospho-alpha-D-ribose 1-diphosphate [RHEA:10380]

Not placed at a step:
Member: dihydroorotate oxidase (fumarate) (EC 1.3.98.1). Genes: URA1 (DL546_007041, A0A420YNH8)
  (S)-dihydroorotate + fumarate = orotate + succinate [RHEA:30059]
Other members. Genes: URA3 (DL546_003720, A0A420Y4Y1), DL546_003390 (A0A420Y666)
